L-valine degradation in Tabanus bromius

Class: Amino-acid degradation. Proteins placed by automatic annotation (unreviewed entries).

Member: 3-hydroxyisobutyrate dehydrogenase (EC 1.1.1.31). Genes: A0A0K8TKW1
  3-hydroxy-2-methylpropanoate + NAD(+) = 2-methyl-3-oxopropanoate + NADH + H(+) [RHEA:17681]
